One subsystem of EMBL GEMs Alteromonas australica H 17, a genome-scale metabolic model of Alteromonas australica H 17: 58 reactions and 33 genes.
The model file names no subsystems; reactions are grouped by the subsystem or pathway that their identifiers have in BiGG, VMH, KEGG or MetaCyc, so a group may be only a fragment of its pathway.

- Butanoyl-CoA + FAD <=> Crotonoyl-CoA + FADH2 in the cytosol. Acyl-CoA dehydrogenase (butanoyl-CoA) (EC 1.3.99.3), encoded by EP13_RS08380 or EP13_RS09480 or fadE or EP13_RS13080 or EP13_RS13210.
- (S)-3-Hydroxybutanoyl-CoA <=> Crotonoyl-CoA + H2O in the cytosol. 3-hydroxyacyl-CoA dehydratase (3-hydroxybutanoyl-CoA) (EC 4.2.1.55), encoded by fadB or fadJ or EP13_RS06460 or EP13_RS08370.
- FAD + Hexanoyl-CoA (n-C6:0CoA) <=> FADH2 + Trans-Hex-2-enoyl-CoA in the cytosol. Acyl-CoA dehydrogenase (hexanoyl-CoA) (EC 1.3.99.3), encoded by EP13_RS08380 or EP13_RS09480 or fadE or EP13_RS13080 or EP13_RS13210.
- (S)-3-Hydroxyhexanoyl-CoA <=> H2O + Trans-Hex-2-enoyl-CoA in the cytosol. 3-hydroxyacyl-CoA dehydratase (3-hydroxyhexanoyl-CoA) (EC 4.2.1.74), encoded by fadB or fadJ or EP13_RS06460.
- FAD + Octanoyl-CoA (n-C8:0CoA) <=> FADH2 + Trans-Oct-2-enoyl-CoA in the cytosol. Acyl-CoA dehydrogenase (octanoyl-CoA) (EC 1.3.99.3), encoded by EP13_RS08380 or EP13_RS09480 or fadE or EP13_RS13080 or EP13_RS13210.
- (S)-3-Hydroxyoctanoyl-CoA <=> H2O + Trans-Oct-2-enoyl-CoA in the cytosol. 3-hydroxyacyl-CoA dehydratase (3-hydroxyoctanoyl-CoA) (EC 4.2.1.74), encoded by fadB or fadJ or EP13_RS06460.
- Dodecanoyl-CoA (n-C12:0CoA) + FAD => Trans-Dodec-2-enoyl-CoA + FADH2 in the cytosol. Acyl-CoA dehydrogenase (dodecanoyl-CoA) (EC 1.3.99.3), encoded by EP13_RS08380 or EP13_RS09480 or fadE or EP13_RS13080 or EP13_RS13210.
- (S)-3-Hydroxydodecanoyl-CoA <=> Trans-Dodec-2-enoyl-CoA + H2O in the cytosol. 3-hydroxyacyl-CoA dehydratase (3-hydroxydodecanoyl-CoA) (EC 4.2.1.74), encoded by fadB or fadJ or EP13_RS06460.
- FAD + Tetradecanoyl-CoA (n-C14:0CoA) <=> FADH2 + Trans-Tetradec-2-enoyl-CoA in the cytosol. Acyl-CoA dehydrogenase (tetradecanoyl-CoA) (EC 1.3.99.3), encoded by EP13_RS08380 or EP13_RS09480 or fadE or EP13_RS13080 or EP13_RS13210.
- Tetradecenoyl-CoA (n-C14:1CoA) <=> Trans-Tetradec-2-enoyl-CoA in the cytosol. 3-cis-2-trans-enoyl-CoA isomerase (EC 5.3.3.8), encoded by EP13_RS01765 or fadB or EP13_RS06460.
- (S)-3-Hydroxytetradecanoyl-CoA <=> H2O + Trans-Tetradec-2-enoyl-CoA in the cytosol. 3-hydroxyacyl-CoA dehydratase (3-hydroxytetradecanoyl-CoA) (EC 4.2.1.74), encoded by fadB or fadJ or EP13_RS06460.
- FAD + Stearoyl-CoA (n-C18:0CoA) <=> FADH2 + Trans-Octadec-2-enoyl-CoA in the cytosol. Acyl-CoA dehydrogenase (octadecanoyl-CoA), encoded by EP13_RS08380 or EP13_RS09480 or fadE or EP13_RS13210.
- Octadecenoyl-CoA (n-C18:1CoA) <=> Trans-Octadec-2-enoyl-CoA in the cytosol. 3-cis-2-trans-enoyl-CoA isomerase (EC 5.3.3.8), encoded by EP13_RS01765 or fadB or EP13_RS06460.
- (S)-3-Hydroxyoctadecanoyl-CoA <=> H2O + Trans-Octadec-2-enoyl-CoA in the cytosol. 3-hydroxyacyl-CoA dehydratase (3-hydroxyoctadecanoyl-CoA) (EC 4.2.1.134), encoded by fadB or fadJ or EP13_RS06460.
- Hexadecenoyl-CoA (n-C16:1CoA) <=> Trans-Hexadec-2-enoyl-CoA in the cytosol. 3-cis-2-trans-enoyl-CoA isomerase (EC 5.3.3.8), encoded by EP13_RS01765 or fadB or EP13_RS06460.
- FAD + Palmitoyl-CoA (n-C16:0CoA) <=> FADH2 + Trans-Hexadec-2-enoyl-CoA in the cytosol. Acyl-CoA dehydrogenase (hexadecanoyl-CoA) (EC 1.3.99.3), encoded by EP13_RS08380 or EP13_RS09480 or fadE or EP13_RS13080 or EP13_RS13210.
- (S)-3-Hydroxyhexadecanoyl-CoA <=> H2O + Trans-Hexadec-2-enoyl-CoA in the cytosol. 3-hydroxyacyl-CoA dehydratase (3-hydroxyhexadecanoyl-CoA) (EC 4.2.1.74), encoded by fadB or fadJ or EP13_RS06460.
- 2 Acetyl-CoA <=> Acetoacetyl-CoA + CoA in the cytosol. Acetyl-CoA C-acetyltransferase (EC 2.3.1.9), encoded by fadA or fadI or EP13_RS08375.
- Acetoacetyl-CoA + H+ + NADH <=> (S)-3-Hydroxybutanoyl-CoA + NAD+ in the cytosol. 3-hydroxyacyl-CoA dehydrogenase (acetoacetyl-CoA) (EC 1.1.1.35), encoded by fadB or fadJ or EP13_RS15020.
- (S)-3-Hydroxybutanoyl-CoA + NAD+ => Acetoacetyl-CoA + H+ + NADH in the cytosol. 3-hydroxyacyl-CoA dehydrogenase (acetoacetyl-CoA) (EC 1.1.1.35), encoded by EP13_RS01765 or fadB or fadJ or EP13_RS08370 or EP13_RS08955.
- Acetoacetyl-CoA + CoA => 2 Acetyl-CoA in the cytosol. 3-ketoacyl-CoA thiolase (EC 2.3.1.9), encoded by fadA or fadI or EP13_RS08125.
- Acetyl-CoA + Butanoyl-CoA <=> 3-Oxohexanoyl-CoA + CoA in the cytosol. Acetyl-CoA C-acyltransferase (butanoyl-CoA) (r) (EC 2.3.1.9), encoded by fadA or fadI.
- 3-Oxohexanoyl-CoA + H+ + NADH <=> (S)-3-Hydroxyhexanoyl-CoA + NAD+ in the cytosol. 3-hydroxyacyl-CoA dehydrogenase (3-oxohexanoyl-CoA) (EC 1.1.1.35), encoded by fadB or fadJ or EP13_RS15020.
- (S)-3-Hydroxyhexanoyl-CoA + NAD+ => 3-Oxohexanoyl-CoA + H+ + NADH in the cytosol. 3-hydroxyacyl-CoA dehydrogenase (3-oxohexanoyl-CoA) (EC 1.1.1.35), encoded by EP13_RS01765 or fadB or fadJ or EP13_RS08955.
- Acetyl-CoA + Hexanoyl-CoA (n-C6:0CoA) <=> 3-Oxooctanoyl-CoA + CoA in the cytosol. Acetyl-CoA C-acyltransferase (hexanoyl-CoA) (r) (EC 2.3.1.9), encoded by fadA or fadI.
- 3-Oxooctanoyl-CoA + H+ + NADH <=> (S)-3-Hydroxyoctanoyl-CoA + NAD+ in the cytosol. 3-hydroxyacyl-CoA dehydrogenase (3-oxooctanoyl-CoA) (EC 1.1.1.35), encoded by fadB or fadJ or EP13_RS15020.
- (S)-3-Hydroxyoctanoyl-CoA + NAD+ => 3-Oxooctanoyl-CoA + H+ + NADH in the cytosol. 3-hydroxyacyl-CoA dehydrogenase (3-oxooctanoyl-CoA) (EC 1.1.1.35), encoded by EP13_RS01765 or fadB or fadJ or EP13_RS08955.
- Acetyl-CoA + Octanoyl-CoA (n-C8:0CoA) <=> 3-Oxodecanoyl-CoA + CoA in the cytosol. Acetyl-CoA C-acyltransferase (octanoyl-CoA) (r) (EC 2.3.1.9), encoded by fadA or fadI.
- 3-Oxodecanoyl-CoA + H+ + NADH <=> (S)-3-Hydroxydecanoyl-CoA + NAD+ in the cytosol. 3-hydroxyacyl-CoA dehydrogenase (3-oxodecanoyl-CoA) (EC 1.1.1.35), encoded by fadB or fadJ or EP13_RS15020.
- (S)-3-Hydroxydecanoyl-CoA <=> Trans-Dec-2-enoyl-CoA + H2O in the cytosol. 3-hydroxyacyl-CoA dehydratase (3-hydroxydecanoyl-CoA) (EC 4.2.1.74), encoded by fadB or fadJ or EP13_RS06460.
- Decanoyl-CoA (n-C10:0CoA) + FAD <=> Trans-Dec-2-enoyl-CoA + FADH2 in the cytosol. Acyl-CoA dehydrogenase (decanoyl-CoA) (EC 1.3.99.3), encoded by EP13_RS08380 or EP13_RS09480 or fadE or EP13_RS13080 or EP13_RS13210.
- (S)-3-Hydroxydecanoyl-CoA + NAD+ => 3-Oxodecanoyl-CoA + H+ + NADH in the cytosol. 3-hydroxyacyl-CoA dehydrogenase (3-oxodecanoyl-CoA) (EC 1.1.1.35), encoded by EP13_RS01765 or fadB or fadJ or EP13_RS08955.
- Acetyl-CoA + Dodecanoyl-CoA (n-C12:0CoA) <=> 3-Oxotetradecanoyl-CoA + CoA in the cytosol. Acetyl-CoA C-acyltransferase (dodecanoyl-CoA) (r) (EC 2.3.1.9), encoded by fadA or fadI.
- 3-Oxotetradecanoyl-CoA + H+ + NADH <=> (S)-3-Hydroxytetradecanoyl-CoA + NAD+ in the cytosol. 3-hydroxyacyl-CoA dehydrogenase (3-oxotetradecanoyl-CoA) (EC 1.1.1.35), encoded by fadB or fadJ or EP13_RS15020.
- (S)-3-Hydroxytetradecanoyl-CoA + NAD+ => 3-Oxotetradecanoyl-CoA + H+ + NADH in the cytosol. 3-hydroxyacyl-CoA dehydrogenase (3-oxotetradecanoyl-CoA) (EC 1.1.1.35), encoded by EP13_RS01765 or fadB or fadJ or EP13_RS08955.
- Acetyl-CoA + Tetradecanoyl-CoA (n-C14:0CoA) <=> 3-Oxohexadecanoyl-CoA + CoA in the cytosol. Acetyl-CoA C-acyltransferase (tetradecanoyl-CoA) (r) (EC 2.3.1.9), encoded by fadA or fadI.
- 3-Oxohexadecanoyl-CoA + H+ + NADH <=> (S)-3-Hydroxyhexadecanoyl-CoA + NAD+ in the cytosol. 3-hydroxyacyl-CoA dehydrogenase (3-oxohexadecanoyl-CoA) (EC 1.1.1.35), encoded by fadB or fadJ or EP13_RS15020.
- (S)-3-Hydroxyhexadecanoyl-CoA + NAD+ => 3-Oxohexadecanoyl-CoA + H+ + NADH in the cytosol. 3-hydroxyacyl-CoA dehydrogenase (3-oxohexadecanoyl-CoA) (EC 1.1.1.35), encoded by EP13_RS01765 or fadB or fadJ or EP13_RS08955.
- 3-Oxooctadecanoyl-CoA + CoA <=> Acetyl-CoA + Palmitoyl-CoA (n-C16:0CoA) in the cytosol. Acetyl-CoA acyltransferase (hexadecanoyl-CoA), (r), encoded by fadA or fadI.
- Acetyl-CoA + ATP + Bicarbonate => ADP + H+ + Malonyl-CoA + Phosphate in the cytosol. Acetyl-CoA carboxylase (EC 6.4.1.2), encoded by accA and accD and accB and accC.
- Acyl carrier protein + Malonyl-CoA <=> CoA + Malonyl-[acyl-carrier protein] in the cytosol. Malonyl-CoA-ACP transacylase (EC 2.3.1.86), encoded by fabD or (fabD and acpP).
- Acetoacetyl-ACP + 17 H+ + 5 Malonyl-[acyl-carrier protein] + 12 NADPH => 5 Acyl carrier protein + 5 CO2 + 6 H2O + Myristoyl-ACP (n-C14:0ACP) + 12 NADP+ in the cytosol. Fatty acid biosynthesis (n-C14:0), no gene assigned.
- Acyl carrier protein + Acetyl-CoA <=> Acetyl-ACP + CoA in the cytosol. Acetyl-CoA ACP transacylase (EC 2.3.1.86), encoded by EP13_RS08335 or fabB or EP13_RS14245 or (EP13_RS08335 and acpP).
- Acetyl-ACP + H+ + Malonyl-[acyl-carrier protein] => Acyl carrier protein + Acetoacetyl-ACP + CO2 in the cytosol. Beta-ketoacyl-ACP synthase (EC 2.3.1.86), encoded by fabB or EP13_RS14245 or fabF.
- Glycerol 3-phosphate + 0.14 Cis-hexadec-9-enoyl-[acyl-carrier protein] (n-C16:1) + 0.04 Myristoyl-ACP (n-C14:0ACP) + Cis-octadec-11-enoyl-[acyl-carrier protein] (n-C18:1) + 0.72 Palmitoyl-ACP (n-C16:0ACP) + 0.1 Cis-tetradec-7-enoyl-[acyl-carrier protein] (n-C14:1) => 2 Acyl carrier protein + 0.02 Phosphatidate (E.coli) in the cytosol. Phosphatidic acid synthase (Ecoli), encoded by EP13_RS14935 and plsB.
- CTP + H+ + 0.02 Phosphatidate (E.coli) <=> Diphosphate + 0.02 CDPdiacylglycerol (E coli) in the cytosol. CDP-Diacylglycerol synthetase (Ecoli), encoded by EP13_RS04685.
- Glycerol 3-phosphate + 0.02 CDPdiacylglycerol (E coli) <=> CMP + H+ + 0.02 Phosphatidylglycerophosphate (Ecoli) in the cytosol. Phosphatidylglycerol synthase (Ecoli), encoded by pgsA.
- H2O + 0.02 Phosphatidylglycerophosphate (Ecoli) => Phosphate + 0.02 Phosphatidylglycerol (Ecoli) in the cytosol. Phosphatidylglycerol phosphate phosphatase (Ecoli) (EC 3.1.3.27), encoded by EP13_RS12235.
- L-Serine + 0.02 CDPdiacylglycerol (E coli) <=> CMP + H+ + 0.02 Phosphatidylserine (Ecoli) in the cytosol. Phosphatidylserine syntase (Ecoli), no gene assigned.
- H+ + 0.02 Phosphatidylserine (Ecoli) => CO2 + 0.02 Phosphatidylethanolamine (ecoli) in the cytosol. Phosphatidylserine decarboxylase (Ecoli) (EC 4.1.1.65), encoded by asd.
- Acetyl-CoA + H+ + Malonyl-[acyl-carrier protein] => Acetoacetyl-ACP + CO2 + CoA in the cytosol. Beta-ketoacyl-ACP synthase (2) (EC 2.3.1.180), encoded by EP13_RS08335 or EP13_RS14245.
- Dodecanoyl-ACP (n-C12:0ACP) + 2 H+ + Malonyl-[acyl-carrier protein] + NADPH => (R)-3-Hydroxytetradecanoyl-[acyl-carrier protein] + Acyl carrier protein + CO2 + NADP+ in the cytosol. 3-hydroxy-myristoyl-ACP synthesis, encoded by (fabG and fabB) or (fabG and fabF).
- H+ + Malonyl-[acyl-carrier protein] => Acetyl-ACP + CO2 in the cytosol. Malonyl-ACP decarboxylase (EC 4.1.1.87), encoded by fabB or EP13_RS14245.
- 3-Oxododecanoyl-CoA + CoA => Acetyl-CoA + Decanoyl-CoA (n-C10:0CoA) in the cytosol. Acetyl-CoA C-acyltransferase (decanoyl-CoA) (r) (EC 2.3.1.9), encoded by fadA or fadI.
- 3-Oxododecanoyl-CoA + H+ + NADH <=> (S)-3-Hydroxydodecanoyl-CoA + NAD+ in the cytosol. 3-hydroxyacyl-CoA dehydrogenase (3-oxododecanoyl-CoA) (EC 1.1.1.35), encoded by fadB or fadJ or EP13_RS15020.
- (S)-3-Hydroxydodecanoyl-CoA + NAD+ => 3-Oxododecanoyl-CoA + H+ + NADH in the cytosol. 3-hydroxyacyl-CoA dehydrogenase (3-oxododecanoyl-CoA) (EC 1.1.1.35), encoded by EP13_RS01765 or fadB or fadJ or EP13_RS08955.
- 3-Oxooctadecanoyl-CoA + H+ + NADH <=> (S)-3-Hydroxyoctadecanoyl-CoA + NAD+ in the cytosol. 3-hydroxyacyl-CoA dehydrogenase (3-oxooctadecanoyl-CoA), peroxisomal (EC 1.1.1.35), encoded by fadB or fadJ or EP13_RS15020.
- (S)-3-Hydroxyoctadecanoyl-CoA + NAD+ => 3-Oxooctadecanoyl-CoA + H+ + NADH in the cytosol. 3-hydroxyacyl-CoA dehydrogenase (3-oxooctadecanoyl-CoA) (EC 1.1.1.35), encoded by EP13_RS01765 or fadB or fadJ.

Genes: fadA, fadI, EP13_RS08375, accA, accD, accB, accC, EP13_RS08380, EP13_RS09480, fadE, EP13_RS13080, EP13_RS13210, EP13_RS08335, fabB, EP13_RS14245, acpP, EP13_RS01765, fadB, EP13_RS06460, EP13_RS04685, fadJ, EP13_RS08370, EP13_RS15020, EP13_RS08955, fabF, fabG, EP13_RS08125, fabD, EP13_RS14935, plsB, EP13_RS12235, pgsA, asd

Subsystem: Membrane Lipid Metabolism